Riboflavin biosynthesis in Halanaerobium salsuginis

Class: Cofactor biosynthesis. Proteins placed by automatic annotation (unreviewed entries).

Sub-pathway: 2-hydroxy-3-oxobutyl phosphate from D-ribulose 5-phosphate
Step 1 of 1: 3,4-dihydroxy-2-butanone-4-phosphate synthase (EC 4.1.99.12); GTP cyclohydrolase II (EC 3.5.4.25). Genes: ribA (SAMN02983006_01177, A0A1I4HR39)
  D-ribulose 5-phosphate = (2S)-2-hydroxy-3-oxobutyl phosphate + formate + H(+) [RHEA:18457]
  GTP + 4 H2O = 2,5-diamino-6-hydroxy-4-(5-phosphoribosylamino)-pyrimidine + formate + 2 phosphate + 3 H(+) [RHEA:23704]

Sub-pathway: 5-amino-6-(D-ribitylamino)uracil from GTP
Step 2 of 4: diaminohydroxyphosphoribosylaminopyrimidine deaminase (EC 3.5.4.26); 5-amino-6-(5-phosphoribosylamino)uracil reductase (EC 1.1.1.193). Genes: SAMN02983006_01176 (A0A1I4HSV4)
  2,5-diamino-6-hydroxy-4-(5-phosphoribosylamino)-pyrimidine + H2O + H(+) = 5-amino-6-(5-phospho-D-ribosylamino)uracil + NH4(+) [RHEA:21868]
  5-amino-6-(5-phospho-D-ribitylamino)uracil + NADP(+) = 5-amino-6-(5-phospho-D-ribosylamino)uracil + NADPH + H(+) [RHEA:17845]
